AMP biosynthesis via de novo pathway in Streptomyces violaceus subsp. violarus

Class: Purine metabolism. Proteins placed by automatic annotation (unreviewed entries).

Sub-pathway: AMP from IMP
Step 1 of 2: adenylosuccinate synthase (EC 6.3.4.4). Genes: purA (FHS41_004657, A0A7W5F301)
  IMP + L-aspartate + GTP = N(6)-(1,2-dicarboxyethyl)-AMP + GDP + phosphate + 2 H(+) [RHEA:15753]
Step 2 of 2: adenylosuccinate lyase (EC 4.3.2.2). Genes: FHS41_008030 (A0A7W4ZZ77)
  (2S)-2-[5-amino-1-(5-phospho-beta-D-ribosyl)imidazole-4-carboxamido]succinate = 5-amino-1-(5-phospho-beta-D-ribosyl)imidazole-4-carboxamide + fumarate [RHEA:23920]
  N(6)-(1,2-dicarboxyethyl)-AMP = fumarate + AMP [RHEA:16853]
